A KEGG organism pathway
Organism: Streptomyces noursei ZPM (Prokaryotes > Bacteria > Actinomycetota > Streptomyces)
Projected from a reference pathway through KEGG orthologs, so not all of it need apply to this organism.

Reaction sequence 1:
1. beta-D-Glucose 6-phosphate => D-Glucono-1,5-lactone 6-phosphate. beta-D-Glucose 6-phosphate + NADP+ <=> D-Glucono-1,5-lactone 6-phosphate + NADPH + H+ (R02736, EC 1.1.1.363, 1.1.1.49). Catalysed by glucose-6-phosphate 1-dehydrogenase: SAZ_13400. Alternatively: beta-D-Glucose 6-phosphate + NAD+ <=> D-Glucono-1,5-lactone 6-phosphate + NADH + H+ (R10907, EC 1.1.1.363). Catalysed by glucose-6-phosphate 1-dehydrogenase: SAZ_13400.
2. D-Glucono-1,5-lactone 6-phosphate => 6-Phospho-D-gluconate. D-Glucono-1,5-lactone 6-phosphate + H2O <=> 6-Phospho-D-gluconate (R02035, EC 3.1.1.31). Catalysed by 6-phosphogluconolactonase: SAZ_13410; 6-phosphogluconolactonase: SAZ_35535.
3. 6-Phospho-D-gluconate => D-Ribulose 5-phosphate. 6-Phospho-D-gluconate + NADP+ <=> D-Ribulose 5-phosphate + CO2 + NADPH + H+ (R01528, EC 1.1.1.44). Catalysed by 6-phosphogluconate dehydrogenase: SAZ_02665, SAZ_22420. Alternatively: 6-Phospho-D-gluconate + NAD+ <=> D-Ribulose 5-phosphate + CO2 + NADH + H+ (R10221, EC 1.1.1.343). Catalysed by 6-phosphogluconate dehydrogenase: SAZ_02665, SAZ_22420.
4. D-Ribulose 5-phosphate <=> D-Xylulose 5-phosphate (R01529, EC 5.1.3.1). Catalysed by ribulose-phosphate 3-epimerase: SAZ_10175.
5. From the product of step 3: D-Ribulose 5-phosphate <=> D-Ribose 5-phosphate. D-Ribose 5-phosphate <=> D-Ribulose 5-phosphate (R01056, EC 5.3.1.6). Catalysed by ribose 5-phosphate isomerase B: SAZ_16805, SAZ_35575.
6. D-Ribose 5-phosphate + D-Xylulose 5-phosphate <=> Sedoheptulose 7-phosphate + D-Glyceraldehyde 3-phosphate. Sedoheptulose 7-phosphate + D-Glyceraldehyde 3-phosphate <=> D-Ribose 5-phosphate + D-Xylulose 5-phosphate (R01641, EC 2.2.1.1). Catalysed by transketolase: SAZ_02120, SAZ_13390.
7. Sedoheptulose 7-phosphate + D-Glyceraldehyde 3-phosphate <=> D-Erythrose 4-phosphate + D-Fructose 6-phosphate (R08575, EC 2.2.1.2). Catalysed by transaldolase: SAZ_13395.
8. D-Erythrose 4-phosphate + D-Xylulose 5-phosphate <=> D-Fructose 6-phosphate + D-Glyceraldehyde 3-phosphate. D-Fructose 6-phosphate + D-Glyceraldehyde 3-phosphate <=> D-Erythrose 4-phosphate + D-Xylulose 5-phosphate (R01067, EC 2.2.1.1). Catalysed by transketolase: SAZ_02120, SAZ_13390.
9. D-Fructose 6-phosphate <=> alpha-D-Glucose 6-phosphate. alpha-D-Glucose 6-phosphate <=> D-Fructose 6-phosphate (R13199, EC 5.3.1.9). Catalysed by glucose-6-phosphate isomerase: pgi (SAZ_13415).
10. alpha-D-Glucose 6-phosphate <=> beta-D-Glucose 6-phosphate (R02739, EC 5.3.1.9). Catalysed by glucose-6-phosphate isomerase: pgi.

Reaction sequence 2 (genes listed for only part of it):
1. D-Ribulose 5-phosphate + Formaldehyde <=> D-arabino-Hex-3-ulose 6-phosphate. Reaction R05338. No gene is listed for this step.
2. D-arabino-Hex-3-ulose 6-phosphate <=> D-Fructose 6-phosphate. Reaction R05339. No gene is listed for this step.
3. D-Fructose 6-phosphate => D-Fructose 1,6-bisphosphate. ATP + D-Fructose 6-phosphate <=> ADP + D-Fructose 1,6-bisphosphate (R00756, EC 2.7.1.11). Catalysed by ATP-dependent phosphofructokinase / diphosphate-dependent phosphofructokinase: SAZ_14340, SAZ_29375, SAZ_37765.
4. D-Fructose 1,6-bisphosphate <=> D-Glyceraldehyde 3-phosphate. D-Fructose 1,6-bisphosphate <=> Glycerone phosphate + D-Glyceraldehyde 3-phosphate (R01068, EC 4.1.2.13). Catalysed by fructose-bisphosphate aldolase, class II: SAZ_21395, SAZ_34950.

Further reactions:
- 2-Dehydro-3-deoxy-6-phospho-D-gluconate <=> D-Glyceraldehyde 3-phosphate + Pyruvate (R05605, EC 4.1.2.14). Catalysed by 2-dehydro-3-deoxyphosphogluconate aldolase / (4S)-4-hydroxy-2-oxoglutarate aldolase: SAZ_15260, SAZ_32265.
- D-Ribose 5-phosphate <=> 5-Phospho-alpha-D-ribose 1-diphosphate. ATP + D-Ribose 5-phosphate <=> AMP + 5-Phospho-alpha-D-ribose 1-diphosphate (R01049, EC 2.7.6.1). Catalysed by ribose-phosphate pyrophosphokinase: SAZ_18975.
- 2-Dehydro-3-deoxy-D-gluconate => 2-Dehydro-3-deoxy-6-phospho-D-gluconate. ATP + 2-Dehydro-3-deoxy-D-gluconate <=> ADP + 2-Dehydro-3-deoxy-6-phospho-D-gluconate (R01541, EC 2.7.1.45). Catalysed by 2-dehydro-3-deoxygluconokinase: SAZ_27470.
- D-Xylulose 5-phosphate => D-Glyceraldehyde 3-phosphate. D-Xylulose 5-phosphate + Orthophosphate <=> Acetyl phosphate + D-Glyceraldehyde 3-phosphate + H2O (R01621, EC 4.1.2.9). Catalysed by xylulose-5-phosphate/fructose-6-phosphate phosphoketolase: SAZ_09275.
- D-Fructose 6-phosphate <=> D-Fructose 1,6-bisphosphate. Diphosphate + D-Fructose 6-phosphate <=> Orthophosphate + D-Fructose 1,6-bisphosphate (R00764, EC 2.7.1.90). Catalysed by ATP-dependent phosphofructokinase / diphosphate-dependent phosphofructokinase: SAZ_14340, SAZ_29375, SAZ_37765.
- D-Fructose 1,6-bisphosphate => D-Fructose 6-phosphate. D-Fructose 1,6-bisphosphate + H2O <=> D-Fructose 6-phosphate + Orthophosphate (R00762, EC 3.1.3.11). Catalysed by fructose-1,6-bisphosphatase II: glpX (SAZ_27740).
- alpha-D-Glucose 6-phosphate <=> beta-D-Fructose 6-phosphate (R02740, EC 5.3.1.9). Catalysed by glucose-6-phosphate isomerase: pgi.
- D-Gluconic acid => 6-Phospho-D-gluconate. ATP + D-Gluconic acid <=> ADP + 6-Phospho-D-gluconate (R01737, EC 2.7.1.12). Catalysed by gluconokinase: SAZ_26975.
- D-Ribose <=> D-Ribose 5-phosphate. ATP + D-Ribose <=> ADP + D-Ribose 5-phosphate (R01051, EC 2.7.1.15). Catalysed by ribokinase: SAZ_15825.
- beta-D-Glucose <=> D-Glucono-1,5-lactone. beta-D-Glucose + NAD+ <=> D-Glucono-1,5-lactone + NADH + H+ (R01520, EC 1.1.1.47). Catalysed by glucose 1-dehydrogenase: SAZ_39525.
- beta-D-Glucose <=> D-Glucono-1,5-lactone. beta-D-Glucose + NADP+ <=> D-Glucono-1,5-lactone + NADPH + H+ (R01521, EC 1.1.1.47). Catalysed by glucose 1-dehydrogenase: SAZ_39525.
- 2-Deoxy-D-ribose 5-phosphate <=> D-Glyceraldehyde 3-phosphate. 2-Deoxy-D-ribose 5-phosphate <=> D-Glyceraldehyde 3-phosphate + Acetaldehyde (R01066, EC 4.1.2.4). Catalysed by deoxyribose-phosphate aldolase: SAZ_27165.
- Deoxyribose <=> 2-Deoxy-D-ribose 5-phosphate. 2-Deoxy-D-ribose 5-phosphate + ADP <=> Deoxyribose + ATP (R02750, EC 2.7.1.15). Catalysed by ribokinase: SAZ_15825.

Compounds on the reference map, across all species:
Pyruvate; D-Glucose; D-Fructose 6-phosphate; D-Ribose 5-phosphate; D-Glyceraldehyde 3-phosphate; 5-Phospho-alpha-D-ribose 1-diphosphate; D-Ribose; 3-Phospho-D-glycerate; D-Glucono-1,5-lactone; D-Ribulose 5-phosphate; 2-Dehydro-3-deoxy-D-gluconate; beta-D-Glucose; D-Xylulose 5-phosphate; D-Gluconic acid; D-Glycerate; D-Erythrose 4-phosphate; 6-Phospho-D-gluconate; D-Fructose 1,6-bisphosphate; D-Glyceraldehyde; alpha-D-Ribose 1-phosphate; 2-Phospho-D-glycerate; alpha-D-Glucose 6-phosphate; 2-Deoxy-D-ribose 1-phosphate; 2-Deoxy-D-ribose 5-phosphate; D-Ribose 1,5-bisphosphate; beta-D-Glucose 6-phosphate; D-Ribulose 1,5-bisphosphate; 6-Phospho-2-dehydro-D-gluconate; D-Glucono-1,5-lactone 6-phosphate; Deoxyribose; Sedoheptulose; 2-Amino-2-deoxy-D-gluconate; 2-Dehydro-3-deoxy-6-phospho-D-gluconate; Sedoheptulose 7-phosphate; D-arabino-Hex-3-ulose 6-phosphate; 2-Keto-D-gluconic acid; D-Glucosaminate-6-phosphate

The pathway described above: Pentose phosphate pathway - Streptomyces noursei ZPM
KEGG pathway sall00030
Class: Metabolism > Carbohydrate metabolism

The pentose phosphate pathway is a process of glucose turnover that produces NADPH as reducing equivalents and pentoses as essential parts of nucleotides. There are two different phases in the pathway. One is irreversible oxidative phase in which glucose-6P is converted to ribulose-5P by oxidative decarboxylation, and NADPH is generated. The other is reversible non-oxidative phase in which phosphorylated sugars are interconverted to generate xylulose-5P, ribulose-5P, and ribose-5P. Phosphoribosyl pyrophosphate (PRPP) formed from ribose-5P is an activated compound used in the biosynthesis of histidine and purine/pyrimidine nucleotides. This pathway map also shows the Entner-Doudoroff pathway where 6-P-gluconate is dehydrated and then cleaved into pyruvate and glyceraldehyde-3P.

Modules complete in this genome:
- Pentose phosphate pathway (Pentose phosphate cycle) (M00004)
- PRPP biosynthesis, ribose-5P => PRPP (M00005)
- Pentose phosphate pathway, oxidative phase, glucose-6P => ribulose-5P (M00006)
- Pentose phosphate pathway, non-oxidative phase, fructose-6P => ribose-5P (M00007)

Related pathways:
- Glycolysis / Gluconeogenesis; Pentose and glucuronate interconversions; Galactose metabolism; Purine metabolism; Pyrimidine metabolism; Histidine metabolism; Glyoxylate and dicarboxylate metabolism; Vitamin B6 metabolism
